A KEGG organism pathway
Organism: Metabacillus rhizosphaerae (Prokaryotes > Bacteria > Bacilli > Metabacillus)
Projected from a reference pathway through KEGG orthologs, so not all of it need apply to this organism.

[Reactions]
* Succinate semialdehyde => Succinate. Succinate semialdehyde + NAD+ + H2O <=> Succinate + NADH + H+ (R00713, EC 1.2.1.16). Catalysed by succinate-semialdehyde dehydrogenase / glutarate-semialdehyde dehydrogenase: WCV66_18790.
* Succinate semialdehyde => Succinate. Succinate semialdehyde + NADP+ + H2O <=> Succinate + NADPH + H+ (R00714, EC 1.2.1.16, 1.2.1.79). Catalysed by succinate-semialdehyde dehydrogenase / glutarate-semialdehyde dehydrogenase: WCV66_18790.
* L-Glutamate <=> Ammonia + 2-Oxoglutarate. L-Glutamate + NAD+ + H2O <=> 2-Oxoglutarate + Ammonia + NADH + H+ (R00243, EC 1.4.1.2, 1.4.1.3). Catalysed by glutamate dehydrogenase: WCV66_13250, WCV66_22835; glutamate dehydrogenase (NAD(P)+): WCV66_01340, WCV66_07085.
* L-Glutamate <=> Ammonia + 2-Oxoglutarate. L-Glutamate + NADP+ + H2O <=> 2-Oxoglutarate + Ammonia + NADPH + H+ (R00248, EC 1.4.1.13, 1.4.1.3, 1.4.1.4). Catalysed by glutamate dehydrogenase (NAD(P)+): WCV66_01340, WCV66_07085; glutamate dehydrogenase (NADP+): gdhA (WCV66_15835); glutamate synthase (NADPH) large chain: gltB (WCV66_14455); glutamate synthase (NADPH) small chain: gltD (WCV66_14460).
* L-Glutamine + 2-Oxoglutarate => L-Glutamate. 2 L-Glutamate + NADP+ <=> L-Glutamine + 2-Oxoglutarate + NADPH + H+ (R00114, EC 1.4.1.13). Catalysed by glutamate synthase (NADPH) large chain: gltB; glutamate synthase (NADPH) small chain: gltD.
* L-Glutamate => L-Glutamine. ATP + L-Glutamate + Ammonia <=> ADP + Orthophosphate + L-Glutamine (R00253, EC 6.3.1.2). Catalysed by glutamine synthetase: glnA (WCV66_18645), glnA (WCV66_19230).
* L-Glutamine => Ammonia + L-Glutamate. L-Glutamine + H2O <=> L-Glutamate + Ammonia (R00256, EC 3.5.1.2, 6.3.5.5). Catalysed by glutaminase: glsA (WCV66_15805); carbamoyl-phosphate synthase large subunit: carB (WCV66_20170), WCV66_25920; carbamoyl-phosphate synthase small subunit: WCV66_20175, WCV66_25925; phosphoribosylformylglycinamidine synthase subunit PurQ / glutaminase: purQ (WCV66_01750).
* L-Glutamine => Carbamoyl phosphate. 2 ATP + L-Glutamine + HCO3- + H2O <=> 2 ADP + Orthophosphate + L-Glutamate + Carbamoyl phosphate (R00575, EC 6.3.5.5). Catalysed by carbamoyl-phosphate synthase large subunit: carB, WCV66_25920; carbamoyl-phosphate synthase small subunit: WCV66_20175, WCV66_25925.
* 2-Oxoglutaramate => 2-Oxoglutarate. 2-Oxoglutaramate + H2O <=> 2-Oxoglutarate + Ammonia (R00269, EC 3.5.1.3). Catalysed by omega-amidase: WCV66_21525.
* L-Glutamine => D-Glucosamine 6-phosphate. L-Glutamine + D-Fructose 6-phosphate <=> L-Glutamate + D-Glucosamine 6-phosphate (R00768, EC 2.6.1.16). Catalysed by glutamine---fructose-6-phosphate transaminase (isomerizing): glmS (WCV66_02425).
* L-Glutamine => 5-Phosphoribosylamine. 5-Phosphoribosylamine + Diphosphate + L-Glutamate <=> L-Glutamine + 5-Phospho-alpha-D-ribose 1-diphosphate + H2O (R01072, EC 2.4.2.14). Catalysed by amidophosphoribosyltransferase: purF (WCV66_01740).
* (S)-1-Pyrroline-5-carboxylate <=> L-Glutamate. (S)-1-Pyrroline-5-carboxylate + NAD+ + 2 H2O <=> L-Glutamate + NADH + H+ (R00707, EC 1.2.1.88). Catalysed by 1-pyrroline-5-carboxylate dehydrogenase: pruA (WCV66_01670), pruA (WCV66_23210).
* (S)-1-Pyrroline-5-carboxylate <=> L-Glutamate. (S)-1-Pyrroline-5-carboxylate + NADP+ + 2 H2O <=> L-Glutamate + NADPH + H+ (R00708, EC 1.2.1.88). Catalysed by 1-pyrroline-5-carboxylate dehydrogenase: pruA.
* Pyruvate => L-Alanine. L-Alanine + NAD+ + H2O <=> Pyruvate + Ammonia + NADH + H+ (R00396, EC 1.4.1.1). Catalysed by alanine dehydrogenase: ald (WCV66_08035), ald (WCV66_10610).
* 2-Oxosuccinamate => Oxaloacetate. 2-Oxosuccinamate + H2O <=> Oxaloacetate + Ammonia (R00348, EC 3.5.1.3). Catalysed by omega-amidase: WCV66_21525.
* L-Aspartate => Oxaloacetate. L-Aspartate + H2O + Oxygen <=> Oxaloacetate + Ammonia + Hydrogen peroxide (R00357, EC 1.4.3.16). Catalysed by L-aspartate oxidase: nadB (WCV66_11235).
* L-Asparagine => L-Aspartate. L-Asparagine + H2O <=> L-Aspartate + Ammonia (R00485, EC 3.5.1.1). Catalysed by L-asparaginase: WCV66_13260.
* L-Aspartate => Fumarate. L-Aspartate <=> Fumarate + Ammonia (R00490, EC 4.3.1.1). Catalysed by aspartate ammonia-lyase: aspA (WCV66_24835).
* L-Aspartate <=> L-Asparagine. ATP + L-Aspartate + L-Glutamine + H2O <=> AMP + Diphosphate + L-Asparagine + L-Glutamate (R00578, EC 6.3.5.4). Catalysed by asparagine synthase (glutamine-hydrolysing): WCV66_12260, asnB (WCV66_14595), asnB (WCV66_26055).
* L-Aspartate => N6-(1,2-Dicarboxyethyl)-AMP. GTP + IMP + L-Aspartate <=> GDP + Orthophosphate + N6-(1,2-Dicarboxyethyl)-AMP (R01135, EC 6.3.4.4). Catalysed by adenylosuccinate synthase: WCV66_03625.
* L-Aspartate => N-Carbamoyl-L-aspartate. Carbamoyl phosphate + L-Aspartate <=> Orthophosphate + N-Carbamoyl-L-aspartate (R01397, EC 2.1.3.2). Catalysed by aspartate carbamoyltransferase catalytic subunit: WCV66_20185.
* L-Aspartate => N-(L-Arginino)succinate. ATP + L-Citrulline + L-Aspartate <=> AMP + Diphosphate + N-(L-Arginino)succinate (R01954, EC 6.3.4.5). Catalysed by argininosuccinate synthase: WCV66_10590.
* N-(L-Arginino)succinate => Fumarate. N-(L-Arginino)succinate <=> Fumarate + L-Arginine (R01086, EC 4.3.2.1). Catalysed by argininosuccinate lyase: argH (WCV66_10595), argH (WCV66_17990).

[Other genes on the map]
* WCV66_15730: NAD(P)-dependent oxidoreductase [K17722; EC 1.3.1.1]
* WCV66_26085

This pathway is Alanine, aspartate and glutamate metabolism - Metabacillus rhizosphaerae.
KEGG pathway mrl00250
Class: Metabolism > Amino acid metabolism
